A KEGG organism pathway
Organism: Cytobacillus gottheilii (Prokaryotes > Bacteria > Bacilli > Cytobacillus)
Genes are placed on KEGG's reference pathway by orthology. The organism may not use every step.
Only part of this genome's gene assignments is listed here.

Genes:
* rplA (J1899_00660): large subunit ribosomal protein L1 [K02863]
* rplK (J1899_00655): large subunit ribosomal protein L11 [K02867]
* rplM (J1899_00885): large subunit ribosomal protein L13 [K02871]
* rplN (J1899_00770): large subunit ribosomal protein L14 [K02874]
* rplO (J1899_00815): large subunit ribosomal protein L15 [K02876]
* rplP (J1899_00755): large subunit ribosomal protein L16 [K02878]
* rplQ (J1899_00860): large subunit ribosomal protein L17 [K02879]
* rplR (J1899_00800): large subunit ribosomal protein L18 [K02881]
* rplS (J1899_09565): large subunit ribosomal protein L19 [K02884]
* rplT (J1899_16670): large subunit ribosomal protein L20 [K02887]
* rplU (J1899_16130): large subunit ribosomal protein L21 [K02888]
* rplV (J1899_00745): large subunit ribosomal protein L22 [K02890]
* rplW (J1899_00730): large subunit ribosomal protein L23 [K02892]
* rplX (J1899_00775): large subunit ribosomal protein L24 [K02895]
* J1899_00315: 50S ribosomal protein L25/general stress protein Ctc [K02897]
* rpmA (J1899_16120): large subunit ribosomal protein L27 [K02899]
* rpmC (J1899_00760): large subunit ribosomal protein L29 [K02904]
* rplC (J1899_00720): large subunit ribosomal protein L3 [K02906]
* rpmD (J1899_00810): large subunit ribosomal protein L30 [K02907]
* J1899_19345: type B 50S ribosomal protein L31 [K02909]
* rpmF (J1899_09080): large subunit ribosomal protein L32 [K02911]
* rpmG (J1899_00640): large subunit ribosomal protein L33 [K02913]
* rpmG (J1899_15130): large subunit ribosomal protein L33 [K02913]
* rpmG (J1899_19330): large subunit ribosomal protein L33 [K02913]
* rpmH (J1899_22195): large subunit ribosomal protein L34 [K02914]
* rpmI (J1899_16675): large subunit ribosomal protein L35 [K02916]
* rpmJ (J1899_00840): large subunit ribosomal protein L36 [K02919]
* rplD (J1899_00725): large subunit ribosomal protein L4 [K02926]
* rplE (J1899_00780): large subunit ribosomal protein L5 [K02931]
* rplF (J1899_00795): large subunit ribosomal protein L6 [K02933]
* rplL (J1899_00670): large subunit ribosomal protein L7/L12 [K02935]
* rplI (J1899_22060): large subunit ribosomal protein L9 [K02939]
* rpsA (J1899_14255): small subunit ribosomal protein S1 [K02945]
* rpsJ (J1899_00715): small subunit ribosomal protein S10 [K02946]
* rpsK (J1899_00850): small subunit ribosomal protein S11 [K02948]
* rpsL (J1899_00695): small subunit ribosomal protein S12 [K02950]
* rpsM (J1899_00845): small subunit ribosomal protein S13 [K02952]
* rpsN (J1899_00785): small subunit ribosomal protein S14 [K02954]
* rpsN (J1899_19350): small subunit ribosomal protein S14 [K02954]
* rpsO (J1899_09920): small subunit ribosomal protein S15 [K02956]
* rpsP (J1899_09540): small subunit ribosomal protein S16 [K02959]
* rpsQ (J1899_00765): small subunit ribosomal protein S17 [K02961]
* rpsR (J1899_22080): small subunit ribosomal protein S18 [K02963]
* rpsS (J1899_00740): small subunit ribosomal protein S19 [K02965]
* rpsB (J1899_09810): small subunit ribosomal protein S2 [K02967]
* rpsT (J1899_15490): small subunit ribosomal protein S20 [K02968]
* rpsU (J1899_15415): small subunit ribosomal protein S21 [K02970]
* rpsC (J1899_00750): small subunit ribosomal protein S3 [K02982]
* rpsD (J1899_17030): small subunit ribosomal protein S4 [K02986]
* rpsE (J1899_00805): small subunit ribosomal protein S5 [K02988]
* rpsG (J1899_00700): small subunit ribosomal protein S7 [K02992]
* rpsH (J1899_00790): small subunit ribosomal protein S8 [K02994]
* rpsI (J1899_00890): small subunit ribosomal protein S9 [K02996]

Name of this pathway: Ribosome - Cytobacillus gottheilii
KEGG pathway cgot03010
Class: Genetic Information Processing > Translation
